Organism: Luminiphilus syltensis NOR5-1B. Proteins placed by automatic annotation (unreviewed entries).

Sub-pathway: L-histidine from 5-phospho-alpha-D-ribose 1-diphosphate
Step 1 of 9: ATP phosphoribosyltransferase (EC 2.4.2.17). Genes: hisG (NOR51B_464, B8KR77)
  1-(5-phospho-beta-D-ribosyl)-ATP + diphosphate = 5-phospho-alpha-D-ribose 1-diphosphate + ATP [RHEA:18473]
Step 2 of 9: phosphoribosyl-ATP diphosphatase (EC 3.6.1.31). Genes: hisE (NOR51B_536, B8KUS0)
  1-(5-phospho-beta-D-ribosyl)-ATP + H2O = 1-(5-phospho-beta-D-ribosyl)-5'-AMP + diphosphate + H(+) [RHEA:22828]
Step 3 of 9: phosphoribosyl-AMP cyclohydrolase (EC 3.5.4.19); phosphoribosyl-ATP diphosphatase (EC 3.6.1.31). Genes: hisI (NOR51B_1576, B8KUS1)
  1-(5-phospho-beta-D-ribosyl)-5'-AMP + H2O = 1-(5-phospho-beta-D-ribosyl)-5-[(5-phospho-beta-D-ribosylamino)methylideneamino]imidazole-4-carboxamide [RHEA:20049]
  1-(5-phospho-beta-D-ribosyl)-ATP + H2O = 1-(5-phospho-beta-D-ribosyl)-5'-AMP + diphosphate + H(+) [RHEA:22828]
Step 4 of 9: 1-(5-phosphoribosyl)-5-[(5-phosphoribosylamino)methylideneamino]imidazole-4-carboxamide isomerase (EC 5.3.1.16). Genes: hisA (NOR51B_2624, B8KUN4)
  1-(5-phospho-beta-D-ribosyl)-5-[(5-phospho-beta-D-ribosylamino)methylideneamino]imidazole-4-carboxamide = 5-[(5-phospho-1-deoxy-D-ribulos-1-ylimino)methylamino]-1-(5-phospho-beta-D-ribosyl)imidazole-4-carboxamide [RHEA:15469]
Step 5 of 9: imidazole glycerol-phosphate synthase (EC 4.3.2.10). Genes: hisF (NOR51B_859, B8KUN5)
  5-[(5-phospho-1-deoxy-D-ribulos-1-ylimino)methylamino]-1-(5-phospho-beta-D-ribosyl)imidazole-4-carboxamide + L-glutamine = D-erythro-1-(imidazol-4-yl)glycerol 3-phosphate + 5-amino-1-(5-phospho-beta-D-ribosyl)imidazole-4-carboxamide + L-glutamate + H(+) [RHEA:24793]
Step 5 of 9: imidazole glycerol-phosphate synthase (EC 4.3.2.10); glutaminase (EC 3.5.1.2). Genes: hisH (NOR51B_1684, B8KUN3)
  5-[(5-phospho-1-deoxy-D-ribulos-1-ylimino)methylamino]-1-(5-phospho-beta-D-ribosyl)imidazole-4-carboxamide + L-glutamine = D-erythro-1-(imidazol-4-yl)glycerol 3-phosphate + 5-amino-1-(5-phospho-beta-D-ribosyl)imidazole-4-carboxamide + L-glutamate + H(+) [RHEA:24793]
  L-glutamine + H2O = L-glutamate + NH4(+) [RHEA:15889]
Step 6 of 9: imidazoleglycerol-phosphate dehydratase (EC 4.2.1.19). Genes: hisB (NOR51B_473, B8KUN2)
  D-erythro-1-(imidazol-4-yl)glycerol 3-phosphate = 3-(imidazol-4-yl)-2-oxopropyl phosphate + H2O [RHEA:11040]
Step 7 of 9: histidinol-phosphate transaminase (EC 2.6.1.9). Genes: hisC (NOR51B_2131, B8KRT0)
  L-histidinol phosphate + 2-oxoglutarate = 3-(imidazol-4-yl)-2-oxopropyl phosphate + L-glutamate [RHEA:23744]
Step 9 of 9: histidinol dehydrogenase (EC 1.1.1.23). Genes: hisD (NOR51B_1109, B8KR76)
  L-histidinol + 2 NAD(+) + H2O = L-histidine + 2 NADH + 3 H(+) [RHEA:20641]

Not placed at a step:
Other members. Genes: hisZ (NOR51B_1895, B8KW68)

Pathway: L-histidine biosynthesis (amino-acid biosynthesis) in Luminiphilus syltensis NOR5-1B.
